Glycerophospholipid metabolism in Ahrensia kielensis DSM 5890
Subsystem of EMBL GEMs Ahrensia kielensis DSM 5890, a genome-scale metabolic model of Ahrensia kielensis DSM 5890. It holds 112 reactions and 13 genes.
The model file names no subsystems; reactions are grouped by the subsystem or pathway that their identifiers have in BiGG, VMH, KEGG or MetaCyc, so a group may be only a fragment of its pathway.

reaction | equation | compartment | EC | gene rule | PMID
Acyl-(acyl carrier protein):phosphate acyltransferase (C12:0) | Dodecanoyl-ACP (n-C12:0ACP) + H+ + Phosphate => Acyl carrier protein + Dodecanoly-phosphate (n-C12:0) | cytosol | - | WP_026317139.1 or (WP_018687488.1 and WP_026317139.1) | -
Acyl-phosphate:glycerol-3-phosphate acyltransferase (C12:0) | Dodecanoly-phosphate (n-C12:0) + Glycerol 3-phosphate => 1-dodecanoyl-sn-glycerol 3-phosphate + H+ + Phosphate | cytosol | - | WP_026317157.1 | -
1-tetradecanoyl-sn-glycerol 3-phosphate O-acyltransferase (n-C12:0) | 1-dodecanoyl-sn-glycerol 3-phosphate + Dodecanoyl-ACP (n-C12:0ACP) => Acyl carrier protein + 1,2-didodecanoyl-sn-glycerol 3-phosphate | cytosol | 2.3.1.51 | - | -
CDP-diacylglycerol synthetase (n-C12:0) | CTP + H+ + 1,2-didodecanoyl-sn-glycerol 3-phosphate => CDP-1,2-didodecanoylglycerol + Diphosphate | cytosol | 2.7.7.41 | WP_018687797.1 | -
Phosphatidylglycerol synthase (n-C12:0) | CDP-1,2-didodecanoylglycerol + Glycerol 3-phosphate => CMP + H+ + Phosphatidylglycerophosphate (didodecanoyl, n-C12:0) | cytosol | 2.7.8.5 | WP_018687509.1 or WP_041951479.1 | -
Phosphatidylglycerol phosphate phosphatase (n-C14:0) | H2O + Phosphatidylglycerophosphate (didodecanoyl, n-C12:0) => Phosphatidylglycerol (didodecanoyl, n-C12:0) + Phosphate | cytosol | 3.1.3.27 | - | -
Phosphatidylserine syntase (n-C12:0) | CDP-1,2-didodecanoylglycerol + L-Serine => CMP + H+ + Phosphatidylserine (didodecanoyl, n-C12:0) | cytosol | 2.7.8.8 | - | -
Phosphatidylserine decarboxylase (n-C12:0) | H+ + Phosphatidylserine (didodecanoyl, n-C12:0) => CO2 + Phosphatidylethanolamine (didodecanoyl, n-C12:0) | cytosol | 4.1.1.65 | WP_018687472.1 | -
Acyl-(acyl carrier protein):phosphate acyltransferase (C14:0) | H+ + Myristoyl-ACP (n-C14:0ACP) + Phosphate => Acyl carrier protein + Tetradecanoyl-phosphate (n-C14:0) | cytosol | - | WP_026317139.1 or (WP_018687488.1 and WP_026317139.1) | -
Acyl-phosphate:glycerol-3-phosphate acyltransferase (C14:0) | Glycerol 3-phosphate + Tetradecanoyl-phosphate (n-C14:0) => 1-tetradecanoyl-sn-glycerol 3-phosphate + H+ + Phosphate | cytosol | - | WP_026317157.1 | -
1-tetradecanoyl-sn-glycerol 3-phosphate O-acyltransferase (n-C14:0) | 1-tetradecanoyl-sn-glycerol 3-phosphate + Myristoyl-ACP (n-C14:0ACP) => Acyl carrier protein + 1,2-ditetradecanoyl-sn-glycerol 3-phosphate | cytosol | 2.3.1.51 | - | -
CDP-diacylglycerol synthetase (n-C14:0) | CTP + H+ + 1,2-ditetradecanoyl-sn-glycerol 3-phosphate => CDP-1,2-ditetradecanoylglycerol + Diphosphate | cytosol | 2.7.7.41 | WP_018687797.1 | -
Phosphatidylglycerol synthase (n-C14:0) | CDP-1,2-ditetradecanoylglycerol + Glycerol 3-phosphate => CMP + H+ + Phosphatidylglycerophosphate (ditetradecanoyl, n-C14:0) | cytosol | - | WP_018687509.1 or WP_041951479.1 | -
Phosphatidylglycerol phosphate phosphatase (n-C14:0) | H2O + Phosphatidylglycerophosphate (ditetradecanoyl, n-C14:0) => Phosphatidylglycerol (ditetradecanoyl, n-C14:0) + Phosphate | cytosol | - | - | -
Phosphatidylserine syntase (n-C14:0) | CDP-1,2-ditetradecanoylglycerol + L-Serine => CMP + H+ + Phosphatidylserine (ditetradecanoyl, n-C14:0) | cytosol | - | - | -
Phosphatidylserine decarboxylase (n-C14:0) | H+ + Phosphatidylserine (ditetradecanoyl, n-C14:0) => CO2 + Phosphatidylethanolamine (ditetradecanoyl, n-C14:0) | cytosol | - | WP_018687472.1 | -
Acyl-(acyl carrier protein):phosphate acyltransferase (C14:1) | H+ + Phosphate + Cis-tetradec-7-enoyl-[acyl-carrier protein] (n-C14:1) => Acyl carrier protein + Tetradecanoyl-phosphate (n-C14:1) | cytosol | - | WP_026317139.1 or (WP_018687488.1 and WP_026317139.1) | -
Acyl-phosphate:glycerol-3-phosphate acyltransferase (C14:1) | Glycerol 3-phosphate + Tetradecanoyl-phosphate (n-C14:1) => 1-tetradec-7-enoyl-sn-glycerol 3-phosphate + H+ + Phosphate | cytosol | - | WP_026317157.1 | -
1-tetradec-7-enoyl-sn-glycerol 3-phosphate O-acyltransferase (n-C14:1) | 1-tetradec-7-enoyl-sn-glycerol 3-phosphate + Cis-tetradec-7-enoyl-[acyl-carrier protein] (n-C14:1) => Acyl carrier protein + 1,2-ditetradec-7-enoyl-sn-glycerol 3-phosphate | cytosol | 2.3.1.51 | - | -
CDP-diacylglycerol synthetase (n-C14:1) | CTP + H+ + 1,2-ditetradec-7-enoyl-sn-glycerol 3-phosphate => CDP-1,2-ditetradec-7-enoylglycerol + Diphosphate | cytosol | 2.7.7.41 | WP_018687797.1 | -
Phosphatidylglycerol synthase (n-C14:1) | CDP-1,2-ditetradec-7-enoylglycerol + Glycerol 3-phosphate => CMP + H+ + Phosphatidylglycerophosphate (ditetradec-7-enoyl, n-C14:1) | cytosol | - | WP_018687509.1 or WP_041951479.1 | -
Phosphatidylglycerol phosphate phosphatase (n-C14:1) | H2O + Phosphatidylglycerophosphate (ditetradec-7-enoyl, n-C14:1) => Phosphatidylglycerol (ditetradec-7-enoyl, n-C14:1) + Phosphate | cytosol | - | - | -
Phosphatidylserine syntase (n-C14:1) | CDP-1,2-ditetradec-7-enoylglycerol + L-Serine => CMP + H+ + Phosphatidylserine (ditetradec-7-enoyl, n-C14:1) | cytosol | - | - | -
Phosphatidylserine decarboxylase (n-C14:1) | H+ + Phosphatidylserine (ditetradec-7-enoyl, n-C14:1) => CO2 + Phosphatidylethanolamine (ditetradec-7-enoyl, n-C14:1) | cytosol | - | WP_018687472.1 | -
Acyl-(acyl carrier protein):phosphate acyltransferase (C16:0) | H+ + Palmitoyl-ACP (n-C16:0ACP) + Phosphate => Acyl carrier protein + Hexadecanoyl-phosphate (n-C16:0) | cytosol | - | WP_026317139.1 or (WP_018687488.1 and WP_026317139.1) | -
Acyl-phosphate:glycerol-3-phosphate acyltransferase (C16:0) | Glycerol 3-phosphate + Hexadecanoyl-phosphate (n-C16:0) => 1-hexadecanoyl-sn-glycerol 3-phosphate + H+ + Phosphate | cytosol | - | WP_026317157.1 | -
1-hexadecanoyl-sn-glycerol 3-phosphate O-acyltransferase (n-C16:0) | 1-hexadecanoyl-sn-glycerol 3-phosphate + Palmitoyl-ACP (n-C16:0ACP) => Acyl carrier protein + 1,2-dihexadecanoyl-sn-glycerol 3-phosphate | cytosol | 2.3.1.51 | WP_018688905.1 | -
CDP-diacylglycerol synthetase (n-C16:0) | CTP + H+ + 1,2-dihexadecanoyl-sn-glycerol 3-phosphate => CDP-1,2-dihexadecanoylglycerol + Diphosphate | cytosol | 2.7.7.41 | WP_018687797.1 | -
Phosphatidylglycerol synthase (n-C16:0) | CDP-1,2-dihexadecanoylglycerol + Glycerol 3-phosphate => CMP + H+ + Phosphatidylglycerophosphate (dihexadecanoyl, n-C16:0) | cytosol | 2.7.8.5 | WP_018687509.1 or WP_041951479.1 | -
Phosphatidylglycerol phosphate phosphatase (n-C16:0) | H2O + Phosphatidylglycerophosphate (dihexadecanoyl, n-C16:0) => Phosphatidylglycerol (dihexadecanoyl, n-C16:0) + Phosphate | cytosol | 3.1.3.27 | - | -
Phosphatidylserine syntase (n-C16:0) | CDP-1,2-dihexadecanoylglycerol + L-Serine => CMP + H+ + Phosphatidylserine (dihexadecanoyl, n-C16:0) | cytosol | 2.7.8.8 | WP_018687473.1 | -
Phosphatidylserine decarboxylase (n-C16:0) | H+ + Phosphatidylserine (dihexadecanoyl, n-C16:0) => CO2 + Phosphatidylethanolamine (dihexadecanoyl, n-C16:0) | cytosol | 4.1.1.65 | WP_018687472.1 | -
Acyl-(acyl carrier protein):phosphate acyltransferase (C16:1) | H+ + Cis-hexadec-9-enoyl-[acyl-carrier protein] (n-C16:1) + Phosphate => Acyl carrier protein + Hexadecanoyl-phosphate (n-C16:1) | cytosol | - | WP_026317139.1 or (WP_018687488.1 and WP_026317139.1) | -
Acyl-phosphate:glycerol-3-phosphate acyltransferase (C16:1) | Glycerol 3-phosphate + Hexadecanoyl-phosphate (n-C16:1) => 1-hexadec-9-enoyl-sn-glycerol 3-phosphate + H+ + Phosphate | cytosol | - | WP_026317157.1 | -
1-hexadec-7-enoyl-sn-glycerol 3-phosphate O-acyltransferase (n-C16:1) | 1-hexadec-9-enoyl-sn-glycerol 3-phosphate + Cis-hexadec-9-enoyl-[acyl-carrier protein] (n-C16:1) => Acyl carrier protein + 1,2-dihexadec-9-enoyl-sn-glycerol 3-phosphate | cytosol | 2.3.1.51 | - | -
CDP-diacylglycerol synthetase (n-C16:1) | CTP + H+ + 1,2-dihexadec-9-enoyl-sn-glycerol 3-phosphate => CDP-1,2-dihexadec-9-enoylglycerol + Diphosphate | cytosol | 2.7.7.41 | WP_018687797.1 | -
Phosphatidylglycerol synthase (n-C16:1) | CDP-1,2-dihexadec-9-enoylglycerol + Glycerol 3-phosphate => CMP + H+ + Phosphatidylglycerophosphate (dihexadec-9-enoyl, n-C16:1) | cytosol | 2.7.8.5 | WP_018687509.1 or WP_041951479.1 | -
Phosphatidylglycerol phosphate phosphatase (n-C16:1) | H2O + Phosphatidylglycerophosphate (dihexadec-9-enoyl, n-C16:1) => Phosphatidylglycerol (dihexadec-9-enoyl, n-C16:1) + Phosphate | cytosol | 3.1.3.27 | - | -
Phosphatidylserine syntase (n-C16:1) | CDP-1,2-dihexadec-9-enoylglycerol + L-Serine => CMP + H+ + Phosphatidylserine (dihexadec-9-enoyl, n-C16:1) | cytosol | 2.7.8.8 | - | -
Phosphatidylserine decarboxylase (n-C16:1) | H+ + Phosphatidylserine (dihexadec-9-enoyl, n-C16:1) => CO2 + Phosphatidylethanolamine (dihexadec-9enoyl, n-C16:1) | cytosol | 4.1.1.65 | WP_018687472.1 | -
Acyl-(acyl carrier protein):phosphate acyltransferase (C18:0) | H+ + Octadecanoyl-ACP (n-C18:0ACP) + Phosphate => Acyl carrier protein + Octadecanoyl-phosphate (n-C18:0) | cytosol | - | WP_026317139.1 or (WP_018687488.1 and WP_026317139.1) | -
Acyl-phosphate:glycerol-3-phosphate acyltransferase (C18:0) | Glycerol 3-phosphate + Octadecanoyl-phosphate (n-C18:0) => 1-octadecanoyl-sn-glycerol 3-phosphate + H+ + Phosphate | cytosol | - | WP_026317157.1 | -
1-octadecanoyl-sn-glycerol 3-phosphate O-acyltransferase (n-C18:0) | 1-octadecanoyl-sn-glycerol 3-phosphate + Octadecanoyl-ACP (n-C18:0ACP) => Acyl carrier protein + 1,2-dioctadecanoyl-sn-glycerol 3-phosphate | cytosol | 2.3.1.51 | - | -
CDP-diacylglycerol synthetase (n-C18:0) | CTP + H+ + 1,2-dioctadecanoyl-sn-glycerol 3-phosphate => CDP-1,2-dioctadecanoylglycerol + Diphosphate | cytosol | 2.7.7.41 | WP_018687797.1 | -
Phosphatidylglycerol synthase (n-C18:0) | CDP-1,2-dioctadecanoylglycerol + Glycerol 3-phosphate => CMP + H+ + Phosphatidylglycerophosphate (dioctadecanoyl, n-C18:0) | cytosol | 2.7.8.5 | WP_018687509.1 or WP_041951479.1 | -
Phosphatidylglycerol phosphate phosphatase (n-C18:0) | H2O + Phosphatidylglycerophosphate (dioctadecanoyl, n-C18:0) => Phosphatidylglycerol (dioctadecanoyl, n-C18:0) + Phosphate | cytosol | 3.1.3.27 | - | -
Phosphatidylserine syntase (n-C18:0) | CDP-1,2-dioctadecanoylglycerol + L-Serine => CMP + H+ + Phosphatidylserine (dioctadecanoyl, n-C18:0) | cytosol | 2.7.8.8 | WP_018687473.1 | -
Phosphatidylserine decarboxylase (n-C18:0) | H+ + Phosphatidylserine (dioctadecanoyl, n-C18:0) => CO2 + Phosphatidylethanolamine (dioctadecanoyl, n-C18:0) | cytosol | 4.1.1.65 | WP_018687472.1 | -
Acyl-(acyl carrier protein):phosphate acyltransferase (C18:1) | H+ + Cis-octadec-11-enoyl-[acyl-carrier protein] (n-C18:1) + Phosphate => Acyl carrier protein + Octadecanoyl-phosphate (n-C18:1) | cytosol | - | WP_026317139.1 or (WP_018687488.1 and WP_026317139.1) | -
Acyl-phosphate:glycerol-3-phosphate acyltransferase (C18:1) | Glycerol 3-phosphate + Octadecanoyl-phosphate (n-C18:1) => 1-octadec-11-enoyl-sn-glycerol 3-phosphate + H+ + Phosphate | cytosol | - | WP_026317157.1 | -
1-octadec-7-enoyl-sn-glycerol 3-phosphate O-acyltransferase (n-C18:1) | 1-octadec-11-enoyl-sn-glycerol 3-phosphate + Cis-octadec-11-enoyl-[acyl-carrier protein] (n-C18:1) => Acyl carrier protein + 1,2-dioctadec-11-enoyl-sn-glycerol 3-phosphate | cytosol | 2.3.1.51 | - | -
CDP-diacylglycerol synthetase (n-C18:1) | CTP + H+ + 1,2-dioctadec-11-enoyl-sn-glycerol 3-phosphate => CDP-1,2-dioctadec-11-enoylglycerol + Diphosphate | cytosol | 2.7.7.41 | WP_018687797.1 | -
Phosphatidylglycerol synthase (n-C18:1) | CDP-1,2-dioctadec-11-enoylglycerol + Glycerol 3-phosphate => CMP + H+ + Phosphatidylglycerophosphate (dioctadec-11-enoyl, n-C18:1) | cytosol | 2.7.8.5 | WP_018687509.1 or WP_041951479.1 | -
Phosphatidylglycerol phosphate phosphatase (n-C18:1) | H2O + Phosphatidylglycerophosphate (dioctadec-11-enoyl, n-C18:1) => Phosphatidylglycerol (dioctadec-11-enoyl, n-C18:1) + Phosphate | cytosol | 3.1.3.27 | - | -
Phosphatidylserine syntase (n-C18:1) | CDP-1,2-dioctadec-11-enoylglycerol + L-Serine => CMP + H+ + Phosphatidylserine (dioctadec-11-enoyl, n-C18:1) | cytosol | 2.7.8.8 | - | -
Phosphatidylserine decarboxylase (n-C18:1) | H+ + Phosphatidylserine (dioctadec-11-enoyl, n-C18:1) => CO2 + Phosphatidylethanolamine (dioctadec-11-enoyl, n-C18:1) | cytosol | 4.1.1.65 | WP_018687472.1 | -
Aldose reductase (acetol) | Acetol + H+ + NADH => (R)-Propane-1,2-diol + NAD+ | cytosol | - | - | -
Glycerophosphodiester phosphodiesterase (Glycerophosphocholine) | Sn-Glycero-3-phosphocholine + H2O => Choline + Glycerol 3-phosphate + H+ | cytosol | 3.1.4.46 | WP_018687789.1 | -
Glycerol-3-phosphate dehydrogenase (NAD) | Glycerol 3-phosphate + NAD+ <=> Dihydroxyacetone phosphate + H+ + NADH | cytosol | 1.1.1.94 | WP_018689821.1 | -
Glycerophosphodiester phosphodiesterase (Glycerophosphoglycerol) | Glycerophosphoglycerol + H2O => Glycerol + Glycerol 3-phosphate + H+ | cytosol | 3.1.4.46 | - | -
Lysophospholipase L2 (2-acylglycerophosphoethanolamine, n-C16:0) | 2-Acyl-sn-glycero-3-phosphoethanolamine (n-C16:0) + H2O => Sn-Glycero-3-phosphoethanolamine + H+ + Hexadecanoate (n-C16:0) | cytosol | 3.1.1.5 | WP_018689122.1 | -
Glycerophosphodiester phosphodiesterase (Glycerophosphoethanolamine) | Sn-Glycero-3-phosphoethanolamine + H2O => Ethanolamine + Glycerol 3-phosphate + H+ | cytosol | 3.1.4.46 | WP_018687789.1 | -
Lysophospholipase L2 (2-acylglycerophosphoethanolamine, n-C18:0) | 2-Acyl-sn-glycero-3-phosphoethanolamine (n-C18:0) + H2O => Sn-Glycero-3-phosphoethanolamine + H+ + Octadecanoate (n-C18:0) | cytosol | 3.1.1.5 | WP_018689122.1 | -
Phosphatidylglycerol phosphate phosphatase (periplasm, n-C14:0) | H2O + Phosphatidylglycerophosphate (didodecanoyl, n-C12:0) => Phosphatidylglycerol (didodecanoyl, n-C12:0) + Phosphate | periplasm | 3.1.3.27 | - | -
Phospholipase A2 (phosphatidylglycerol, n-C12:0) (periplasm) | H2O + Phosphatidylglycerol (didodecanoyl, n-C12:0) => 1-Acyl-sn-glycero-3-phosphoglycerol (n-C12:0) + Dodecanoate (n-C12:0) + H+ | periplasm | - | - | -
Lysophospholipase L1 (2-acylglycerophosphoglycerol, n-C12:0) (periplasm) | 1-Acyl-sn-glycero-3-phosphoglycerol (n-C12:0) + H2O => Dodecanoate (n-C12:0) + Glycerophosphoglycerol + H+ | periplasm | - | WP_018689847.1 | -
Phosphatidylglycerol phosphate phosphatase (periplasm, n-C14:0) | H2O + Phosphatidylglycerophosphate (ditetradecanoyl, n-C14:0) => Phosphatidylglycerol (ditetradecanoyl, n-C14:0) + Phosphate | periplasm | - | - | -
Phospholipase A2 (phosphatidylglycerol, n-C14:0) (periplasm) | H2O + Phosphatidylglycerol (ditetradecanoyl, n-C14:0) => 1-Acyl-sn-glycero-3-phosphoglycerol (n-C14:0) + H+ + Tetradecanoate (n-C14:0) | periplasm | - | - | -
Lysophospholipase L1 (2-acylglycerophosphoglycerol, n-C14:0) (periplasm) | 1-Acyl-sn-glycero-3-phosphoglycerol (n-C14:0) + H2O => Glycerophosphoglycerol + H+ + Tetradecanoate (n-C14:0) | periplasm | - | WP_018689847.1 | -
Phosphatidylglycerol phosphate phosphatase (periplasm, n-C14:1) | H2O + Phosphatidylglycerophosphate (ditetradec-7-enoyl, n-C14:1) => Phosphatidylglycerol (ditetradec-7-enoyl, n-C14:1) + Phosphate | periplasm | - | - | -
Phospholipase A2 (phosphatidylglycerol, n-C14:1) (periplasm) | H2O + Phosphatidylglycerol (ditetradec-7-enoyl, n-C14:1) => 1-Acyl-sn-glycero-3-phosphoglycerol (n-C14:1) + H+ + Tetradecenoate (n-C14:1) | periplasm | - | - | -
Lysophospholipase L1 (2-acylglycerophosphoglycerol, n-C14:1) (periplasm) | 1-Acyl-sn-glycero-3-phosphoglycerol (n-C14:1) + H2O => Glycerophosphoglycerol + H+ + Tetradecenoate (n-C14:1) | periplasm | - | WP_018689847.1 | -
Phosphatidylglycerol phosphate phosphatase (periplasm, n-C16:0) | H2O + Phosphatidylglycerophosphate (dihexadecanoyl, n-C16:0) => Phosphatidylglycerol (dihexadecanoyl, n-C16:0) + Phosphate | periplasm | 3.1.3.27 | - | -
Phospholipase A2 (phosphatidylglycerol, n-C16:0) (periplasm) | H2O + Phosphatidylglycerol (dihexadecanoyl, n-C16:0) => 1-Acyl-sn-glycero-3-phosphoglycerol (n-C16:0) + H+ + Hexadecanoate (n-C16:0) | periplasm | - | - | -
Lysophospholipase L1 (2-acylglycerophosphoglycerol, n-C16:0) (periplasm) | 1-Acyl-sn-glycero-3-phosphoglycerol (n-C16:0) + H2O => Glycerophosphoglycerol + H+ + Hexadecanoate (n-C16:0) | periplasm | - | WP_018689847.1 | -
Phosphatidylglycerol phosphate phosphatase (periplasm, n-C16:1) | H2O + Phosphatidylglycerophosphate (dihexadec-9-enoyl, n-C16:1) => Phosphatidylglycerol (dihexadec-9-enoyl, n-C16:1) + Phosphate | periplasm | 3.1.3.27 | - | -
Phospholipase A2 (phosphatidylglycerol, n-C16:1) (periplasm) | H2O + Phosphatidylglycerol (dihexadec-9-enoyl, n-C16:1) => 1-Acyl-sn-glycero-3-phosphoglycerol (n-C16:1) + H+ + Hexadecenoate (n-C16:1) | periplasm | - | - | -
Lysophospholipase L1 (2-acylglycerophosphoglycerol, n-C16:1) (periplasm) | 1-Acyl-sn-glycero-3-phosphoglycerol (n-C16:1) + H2O => Glycerophosphoglycerol + H+ + Hexadecenoate (n-C16:1) | periplasm | - | WP_018689847.1 | -
Phosphatidylglycerol phosphate phosphatase (periplasm, n-C18:0) | H2O + Phosphatidylglycerophosphate (dioctadecanoyl, n-C18:0) => Phosphatidylglycerol (dioctadecanoyl, n-C18:0) + Phosphate | periplasm | 3.1.3.27 | - | -
Phospholipase A2 (phosphatidylglycerol, n-C18:0) (periplasm) | H2O + Phosphatidylglycerol (dioctadecanoyl, n-C18:0) => 1-Acyl-sn-glycero-3-phosphoglycerol (n-C18:0) + H+ + Octadecanoate (n-C18:0) | periplasm | - | - | -
Lysophospholipase L1 (2-acylglycerophosphoglycerol, n-C18:0) (periplasm) | 1-Acyl-sn-glycero-3-phosphoglycerol (n-C18:0) + H2O => Glycerophosphoglycerol + H+ + Octadecanoate (n-C18:0) | periplasm | - | WP_018689847.1 | -
Phosphatidylglycerol phosphate phosphatase (periplasm, n-C18:1) | H2O + Phosphatidylglycerophosphate (dioctadec-11-enoyl, n-C18:1) => Phosphatidylglycerol (dioctadec-11-enoyl, n-C18:1) + Phosphate | periplasm | 3.1.3.27 | - | -
Phospholipase A2 (phosphatidylglycerol, n-C18:1) (periplasm) | H2O + Phosphatidylglycerol (dioctadec-11-enoyl, n-C18:1) => 1-Acyl-sn-glycero-3-phosphoglycerol (n-C18:1) + H+ + Octadecenoate (n-C18:1) | periplasm | - | - | -
Lysophospholipase L1 (2-acylglycerophosphoglycerol, n-C18:1) (periplasm) | 1-Acyl-sn-glycero-3-phosphoglycerol (n-C18:1) + H2O => Glycerophosphoglycerol + H+ + Octadecenoate (n-C18:1) | periplasm | - | WP_018689847.1 | -
Phospholipase A2 (phosphatidate, n-C12:0) (periplasm) | H2O + 1,2-didodecanoyl-sn-glycerol 3-phosphate => 1-dodecanoyl-sn-glycerol 3-phosphate + Dodecanoate (n-C12:0) + H+ | periplasm | 3.1.1.4 | - | -
Lysophospholipase L1 (2-acylglycerophosphotidate, n-C12:0) (periplasm) | 1-dodecanoyl-sn-glycerol 3-phosphate + H2O => Dodecanoate (n-C12:0) + Glycerol 3-phosphate + H+ | periplasm | 3.1.1.5 | WP_018689847.1 | -
Phospholipase A2 (phosphatidate, n-C14:0) (periplasm) | H2O + 1,2-ditetradecanoyl-sn-glycerol 3-phosphate => 1-tetradecanoyl-sn-glycerol 3-phosphate + H+ + Tetradecanoate (n-C14:0) | periplasm | 3.1.1.4 | - | -
Lysophospholipase L1 (2-acylglycerophosphotidate, n-C14:0) (periplasm) | 1-tetradecanoyl-sn-glycerol 3-phosphate + H2O => Glycerol 3-phosphate + H+ + Tetradecanoate (n-C14:0) | periplasm | 3.1.1.5 | WP_018689847.1 | -
Phospholipase A2 (phosphatidate, n-C14:1) (periplasm) | H2O + 1,2-ditetradec-7-enoyl-sn-glycerol 3-phosphate => 1-tetradec-7-enoyl-sn-glycerol 3-phosphate + H+ + Tetradecenoate (n-C14:1) | periplasm | 3.1.1.4 | - | -
Lysophospholipase L1 (2-acylglycerophosphotidate, n-C14:1) (periplasm) | 1-tetradec-7-enoyl-sn-glycerol 3-phosphate + H2O => Glycerol 3-phosphate + H+ + Tetradecenoate (n-C14:1) | periplasm | 3.1.1.5 | WP_018689847.1 | -
Phospholipase A2 (phosphatidate, n-C16:0) (periplasm) | H2O + 1,2-dihexadecanoyl-sn-glycerol 3-phosphate => 1-hexadecanoyl-sn-glycerol 3-phosphate + H+ + Hexadecanoate (n-C16:0) | periplasm | 3.1.1.4 | - | -
Lysophospholipase L1 (2-acylglycerophosphotidate, n-C16:0) (periplasm) | 1-hexadecanoyl-sn-glycerol 3-phosphate + H2O => Glycerol 3-phosphate + H+ + Hexadecanoate (n-C16:0) | periplasm | 3.1.1.5 | WP_018689847.1 | -
Phospholipase A2 (phosphatidate, n-C16:1) (periplasm) | H2O + 1,2-dihexadec-9-enoyl-sn-glycerol 3-phosphate => 1-hexadec-9-enoyl-sn-glycerol 3-phosphate + H+ + Hexadecenoate (n-C16:1) | periplasm | - | - | -
Lysophospholipase L1 (2-acylglycerophosphotidate, n-C16:1) (periplasm) | 1-hexadec-9-enoyl-sn-glycerol 3-phosphate + H2O => Glycerol 3-phosphate + H+ + Hexadecenoate (n-C16:1) | periplasm | - | WP_018689847.1 | -
Phospholipase A2 (phosphatidate, n-C18:0) (periplasm) | H2O + 1,2-dioctadecanoyl-sn-glycerol 3-phosphate => 1-octadecanoyl-sn-glycerol 3-phosphate + H+ + Octadecanoate (n-C18:0) | periplasm | 3.1.1.4 | - | -
Lysophospholipase L1 (2-acylglycerophosphotidate, n-C18:0) (periplasm) | 1-octadecanoyl-sn-glycerol 3-phosphate + H2O => Glycerol 3-phosphate + H+ + Octadecanoate (n-C18:0) | periplasm | 3.1.1.5 | WP_018689847.1 | -
Phospholipase A2 (phosphatidate, n-C18:1) (periplasm) | H2O + 1,2-dioctadec-11-enoyl-sn-glycerol 3-phosphate => 1-octadec-11-enoyl-sn-glycerol 3-phosphate + H+ + Octadecenoate (n-C18:1) | periplasm | - | - | -
Lysophospholipase L1 (2-acylglycerophosphotidate, n-C18:1) (periplasm) | 1-octadec-11-enoyl-sn-glycerol 3-phosphate + H2O => Glycerol 3-phosphate + H+ + Octadecenoate (n-C18:1) | periplasm | - | WP_018689847.1 | -
Phospholipase A2 (phosphatidylethanolamine, n-C12:0) (periplasm) | H2O + Phosphatidylethanolamine (didodecanoyl, n-C12:0) => 1-Acyl-sn-glycero-3-phosphoethanolamine (n-C12:0) + Dodecanoate (n-C12:0) + H+ | periplasm | - | - | -
Lysophospholipase L1 (2-acylglycerophosphoethanolamine, n-C12:0) (periplasm) | 1-Acyl-sn-glycero-3-phosphoethanolamine (n-C12:0) + H2O => Dodecanoate (n-C12:0) + Sn-Glycero-3-phosphoethanolamine + H+ | periplasm | - | WP_018689847.1 | -
Phospholipase A2 (phosphatidylethanolamine, n-C14:0) (periplasm) | H2O + Phosphatidylethanolamine (ditetradecanoyl, n-C14:0) => 1-Acyl-sn-glycero-3-phosphoethanolamine (n-C14:0) + H+ + Tetradecanoate (n-C14:0) | periplasm | - | - | -
Lysophospholipase L1 (2-acylglycerophosphoethanolamine, n-C14:0) (periplasm) | 1-Acyl-sn-glycero-3-phosphoethanolamine (n-C14:0) + H2O => Sn-Glycero-3-phosphoethanolamine + H+ + Tetradecanoate (n-C14:0) | periplasm | - | WP_018689847.1 | -
Phospholipase A2 (phosphatidylethanolamine, n-C14:1) (periplasm) | H2O + Phosphatidylethanolamine (ditetradec-7-enoyl, n-C14:1) => 1-Acyl-sn-glycero-3-phosphoethanolamine (n-C14:1) + H+ + Tetradecenoate (n-C14:1) | periplasm | - | - | -
Lysophospholipase L1 (2-acylglycerophosphoethanolamine, n-C14:1) (periplasm) | 1-Acyl-sn-glycero-3-phosphoethanolamine (n-C14:1) + H2O => Sn-Glycero-3-phosphoethanolamine + H+ + Tetradecenoate (n-C14:1) | periplasm | - | WP_018689847.1 | -
Phospholipase A2 (phosphatidylethanolamine, n-C16:0) (periplasm) | H2O + Phosphatidylethanolamine (dihexadecanoyl, n-C16:0) => 1-Acyl-sn-glycero-3-phosphoethanolamine (n-C16:0) + H+ + Hexadecanoate (n-C16:0) | periplasm | - | - | -
Lysophospholipase L1 (2-acylglycerophosphoethanolamine, n-C16:0) (periplasm) | 1-Acyl-sn-glycero-3-phosphoethanolamine (n-C16:0) + H2O => Sn-Glycero-3-phosphoethanolamine + H+ + Hexadecanoate (n-C16:0) | periplasm | - | WP_018689847.1 | -
Phospholipase A2 (phosphatidylethanolamine, n-C16:1) (periplasm) | H2O + Phosphatidylethanolamine (dihexadec-9enoyl, n-C16:1) => 1-Acyl-sn-glycero-3-phosphoethanolamine (n-C16:1) + H+ + Hexadecenoate (n-C16:1) | periplasm | - | - | -
Lysophospholipase L1 (2-acylglycerophosphoethanolamine, n-C16:1) (periplasm) | 1-Acyl-sn-glycero-3-phosphoethanolamine (n-C16:1) + H2O => Sn-Glycero-3-phosphoethanolamine + H+ + Hexadecenoate (n-C16:1) | periplasm | - | WP_018689847.1 | -
Phospholipase A2 (phosphatidylethanolamine, n-C18:0) (periplasm) | H2O + Phosphatidylethanolamine (dioctadecanoyl, n-C18:0) => 1-Acyl-sn-glycero-3-phosphoethanolamine (n-C18:0) + H+ + Octadecanoate (n-C18:0) | periplasm | - | - | -
Lysophospholipase L1 (2-acylglycerophosphoethanolamine, n-C18:0) (periplasm) | 1-Acyl-sn-glycero-3-phosphoethanolamine (n-C18:0) + H2O => Sn-Glycero-3-phosphoethanolamine + H+ + Octadecanoate (n-C18:0) | periplasm | - | WP_018689847.1 | -
Phospholipase A2 (phosphatidylethanolamine, n-C18:1) (periplasm) | H2O + Phosphatidylethanolamine (dioctadec-11-enoyl, n-C18:1) => 1-Acyl-sn-glycero-3-phosphoethanolamine (n-C18:1) + H+ + Octadecenoate (n-C18:1) | periplasm | - | - | -
Lysophospholipase L1 (2-acylglycerophosphoethanolamine, n-C18:1) (periplasm) | 1-Acyl-sn-glycero-3-phosphoethanolamine (n-C18:1) + H2O => Sn-Glycero-3-phosphoethanolamine + H+ + Octadecenoate (n-C18:1) | periplasm | - | WP_018689847.1 | -